# Photosynthesis > photophosphorylation > photosystem II > assembly > assembly factor (LPA1)

Organism: Brassica oleracea
Source: MapMan bin assignment (PLAZA 5.0)

Genes assigned to this bin (1):
- BolC8t46834H

Identifier: 1.1.1.3.1
Parent bin: Photosynthesis > photophosphorylation > photosystem II > assembly
